Target: PSMB1
Organism: Homo sapiens
Evidence: text mining, prediction, high-throughput screens or automatic expansion of pathway diagrams; not curated as such by hand
Identifier: P20618
Protein name: Proteasome subunit beta type-1

Text-mined or predicted regulation:
Transcription factors without a cited paper, each regulates transcription of PSMB1: CTCF, EGR1, GATA2, GATA3, HNF4A, TFAP2C [PAZAR, DoRothEA confidence D]; SP2 [ENCODE-proximal, ReMap, DoRothEA confidence D]